A KEGG organism pathway
Organism: Clostridium pasteurianum DSM 525 = ATCC 6013 (Prokaryotes > Bacteria > Clostridia > Clostridium)
Genes are placed on KEGG's reference pathway by orthology. The organism may not use every step.

Reaction sequence 1:
1) L-Glutamate => L-Glutamyl 5-phosphate. ATP + L-Glutamate <=> ADP + L-Glutamyl 5-phosphate (R00239, EC 2.7.2.11). Catalysed by glutamate 5-kinase: proB (CPAST_c38020).
2) L-Glutamyl 5-phosphate => L-Glutamate 5-semialdehyde. L-Glutamate 5-semialdehyde + Orthophosphate + NADP+ <=> L-Glutamyl 5-phosphate + NADPH + H+ (R03313, EC 1.2.1.41). Catalysed by glutamate-5-semialdehyde dehydrogenase: proA (CPAST_c38030).
3) L-Glutamate 5-semialdehyde <=> (S)-1-Pyrroline-5-carboxylate. L-Glutamate 5-semialdehyde <=> (S)-1-Pyrroline-5-carboxylate + H2O (R03314). Non-enzymatic.
4) (S)-1-Pyrroline-5-carboxylate <=> L-Proline. L-Proline + NADP+ <=> (S)-1-Pyrroline-5-carboxylate + NADPH + H+ (R01251, EC 1.5.1.2). Catalysed by pyrroline-5-carboxylate reductase: proC1 (CPAST_c22490), proC2 (CPAST_c38010).

Reaction sequence 2 (genes listed for only part of it):
1) L-Arginine => Agmatine. L-Arginine <=> Agmatine + CO2 (R00566, EC 4.1.1.19). Catalysed by arginine decarboxylase: speA (CPAST_c16900).
2) Agmatine => Putrescine. Reaction R01157. No gene is listed for this step.
3) New starting compound: S-Adenosyl-L-methionine => S-Adenosylmethioninamine. S-Adenosyl-L-methionine + H+ <=> S-Adenosylmethioninamine + CO2 (R00178, EC 4.1.1.50). Catalysed by S-adenosylmethionine decarboxylase: speD (CPAST_c32930).
4) S-Adenosylmethioninamine + Putrescine => Spermidine. S-Adenosylmethioninamine + Putrescine <=> 5'-Methylthioadenosine + Spermidine (R01920, EC 2.5.1.16). Catalysed by spermidine synthase: speE (CPAST_c17230).

Further reactions:
- N4-Acetylaminobutanal => 4-Acetamidobutanoate. N4-Acetylaminobutanal + NAD+ + H2O <=> 4-Acetamidobutanoate + NADH + H+ (R05050, EC 1.2.1.3). Catalysed by aldehyde dehydrogenase (NAD+): aldA (CPAST_c23760).
- (S)-1-Pyrroline-5-carboxylate <=> L-Proline. L-Proline + NAD+ <=> (S)-1-Pyrroline-5-carboxylate + NADH + H+ (R01248, EC 1.5.1.2). Catalysed by pyrroline-5-carboxylate reductase: proC1, proC2.
- L-Arginine => L-Ornithine. L-Arginine + H2O <=> L-Ornithine + Urea (R00551, EC 3.5.3.1). Catalysed by arginase: rocF (CPAST_c26290).
- 4-Aminobutyraldehyde => 4-Aminobutanoate. 4-Aminobutyraldehyde + NADP+ + H2O <=> 4-Aminobutanoate + NADPH + H+ (R01986, EC 1.2.1.3). Catalysed by aldehyde dehydrogenase (NAD+): aldA.
- 4-Aminobutyraldehyde => 4-Aminobutanoate. 4-Aminobutyraldehyde + NAD+ + H2O <=> 4-Aminobutanoate + NADH + H+ (R02549, EC 1.2.1.3). Catalysed by aldehyde dehydrogenase (NAD+): aldA.
- L-1-Pyrroline-3-hydroxy-5-carboxylate => Hydroxyproline. Hydroxyproline + NAD+ <=> L-1-Pyrroline-3-hydroxy-5-carboxylate + NADH + H+ (R03291, EC 1.5.1.2). Catalysed by pyrroline-5-carboxylate reductase: proC1, proC2.
- L-1-Pyrroline-3-hydroxy-5-carboxylate => Hydroxyproline. Hydroxyproline + NADP+ <=> L-1-Pyrroline-3-hydroxy-5-carboxylate + NADPH + H+ (R03293, EC 1.5.1.2). Catalysed by pyrroline-5-carboxylate reductase: proC1, proC2.
- L-erythro-4-Hydroxyglutamate => (4R)-4-Hydroxy-2-oxoglutarate. L-erythro-4-Hydroxyglutamate + 2-Oxoglutarate <=> (4R)-4-Hydroxy-2-oxoglutarate + L-Glutamate (R05052, EC 2.6.1.1). Catalysed by aspartate aminotransferase: CPAST_c20210; aspartate aminotransferase: CPAST_c29510.

The pathway described above: Arginine and proline metabolism - Clostridium pasteurianum DSM 525 = ATCC 6013
KEGG pathway cpae00330
Class: Metabolism > Amino acid metabolism

Modules complete in this genome:
- Proline biosynthesis, glutamate => proline (M00015)
